Gut microbiome atlas model msp_1278: Cyanoamino acid metabolism
Organism: unclassified Mediterranea (metagenomic species pangenome msp_1278)
5 reactions.
The model file names no subsystems; reactions are grouped by the subsystem or pathway that their identifiers have in BiGG, VMH, KEGG or MetaCyc, so a group may be only a fragment of its pathway.

- NH3 + L-Glutamate => 2 H2O + H+ + 4-Amino-4-cyanobutanoic acid in the cytosol. gamma-Amino-gamma-cyanobutanoate aminohydrolase (EC 3.5.5.1), no gene assigned.
- H2O + (R)-Amygdalin => D-Glucose + (R)-Prunasin in the cytosol. amygdalin beta-glucosidase (EC 3.2.1.117), no gene assigned.
- H2O + (R)-Prunasin => D-Glucose + Mandelonitrile in the cytosol. (R)-Prunasin beta-D-glucohydrolase (EC 3.2.1.118), no gene assigned.
- NH3 + Alanine => 2 H2O + H+ + alpha-Aminopropiononitrile in the cytosol. alpha-Aminopropiononitrile aminohydrolase (EC 3.5.5.1), no gene assigned.
- NH3 + L-Alanine => 2 H2O + H+ + alpha-Aminopropiononitrile in the cytosol. nitrilase (EC 3.5.5.1), no gene assigned.